# Glyoxylate and dicarboxylate metabolism - Cronobacter sakazakii ES15
KEGG pathway csk00630
Organism: Cronobacter sakazakii ES15 (Prokaryotes > Bacteria > Enterobacteria > Cronobacter)
Projected from a reference pathway through KEGG orthologs, so not all of it need apply to this organism.
Class: Metabolism > Carbohydrate metabolism

## Glyoxylate cycle (module M00012, complete in this genome)
1. Acetyl-CoA + Oxaloacetate <=> Citrate. Citrate + CoA <=> Acetyl-CoA + H2O + Oxaloacetate (R00351, EC 2.3.3.1). Catalysed by citrate synthase: gltA (ES15_2709).
2. Citrate <=> cis-Aconitate. Citrate <=> cis-Aconitate + H2O (R01325, EC 4.2.1.3). Catalysed by aconitate hydratase: acnA (ES15_1801); aconitate hydratase 2 / 2-methylisocitrate dehydratase: acnB (ES15_3202).
3. cis-Aconitate <=> Isocitrate. Isocitrate <=> cis-Aconitate + H2O (R01900, EC 4.2.1.3). Catalysed by aconitate hydratase: acnA; aconitate hydratase 2 / 2-methylisocitrate dehydratase: acnB.
4. Isocitrate => Glyoxylate. Isocitrate <=> Succinate + Glyoxylate (R00479, EC 4.1.3.1). Catalysed by isocitrate/methylisocitrate lyase: aceA (ES15_0373).
5. Acetyl-CoA + Glyoxylate <=> (S)-Malate. (S)-Malate + CoA <=> Acetyl-CoA + H2O + Glyoxylate (R00472, EC 2.3.3.9). Catalysed by malate synthase: aceB (ES15_0372).
6. (S)-Malate <=> Oxaloacetate. (S)-Malate + NAD+ <=> Oxaloacetate + NADH + H+ (R00342, EC 1.1.1.37). Catalysed by malate dehydrogenase: mdh (ES15_3571).

## Further reactions
* Acetyl-CoA => Acetoacetyl-CoA. 2 Acetyl-CoA <=> CoA + Acetoacetyl-CoA (R00238, EC 2.3.1.9). Catalysed by acetyl-CoA C-acetyltransferase: atoB (ES15_0718).
* 2-Phosphoglycolate => Glycolate. 2-Phosphoglycolate + H2O <=> Glycolate + Orthophosphate (R01334, EC 3.1.3.18). Catalysed by phosphoglycolate phosphatase: ES15_0285.
* Hydrogen peroxide => Oxygen. 2 Hydrogen peroxide <=> Oxygen + 2 H2O (R00009, EC 1.11.1.6). Catalysed by catalase: katE (ES15_2296).
* Glycine => L-Serine. 5,10-Methylenetetrahydrofolate + Glycine + H2O <=> Tetrahydrofolate + L-Serine (R00945, EC 2.1.2.1). Catalysed by glycine hydroxymethyltransferase: glyA (ES15_0983).
* Hydroxypyruvate => D-Glycerate. D-Glycerate + NAD+ <=> Hydroxypyruvate + NADH + H+ (R01388, EC 1.1.1.81). Catalysed by glyoxylate/hydroxypyruvate/2-ketogluconate reductase: ES15_0144; glyoxylate/hydroxypyruvate reductase: ghrA (ES15_2445).
* Hydroxypyruvate => D-Glycerate. D-Glycerate + NADP+ <=> Hydroxypyruvate + NADPH + H+ (R01392, EC 1.1.1.79, 1.1.1.81). Catalysed by glyoxylate/hydroxypyruvate/2-ketogluconate reductase: ES15_0144; glyoxylate/hydroxypyruvate reductase: ghrA.
* Glycine => Ammonia. Glycine + Tetrahydrofolate + NAD+ <=> 5,10-Methylenetetrahydrofolate + Ammonia + CO2 + NADH + H+ (R01221, EC 1.4.1.27). Catalysed by glycine cleavage system P protein (glycine dehydrogenase): gcvP (ES15_0700); dihydrolipoyl dehydrogenase: lpd (ES15_3206); glycine cleavage system T protein (aminomethyltransferase): gcvT (ES15_0698); glycine cleavage system H protein: ES15_0699.
* Formate <=> CO2. Formate + NAD+ <=> H+ + CO2 + NADH (R00519, EC 1.17.1.9). Catalysed by formate dehydrogenase major subunit: ES15_3025, ES15_3774, ES15_3775; formate dehydrogenase iron-sulfur subunit: ES15_3776; formate dehydrogenase subunit gamma: ES15_3777.
* Glycolaldehyde <=> Glycolate. Glycolaldehyde + NAD+ + H2O <=> Glycolate + NADH + H+ (R01333, EC 1.2.1.21). Catalysed by lactaldehyde dehydrogenase / glycolaldehyde dehydrogenase: aldA (ES15_1885).
* Glycolate <=> Glyoxylate. Glycolate + NADP+ <=> Glyoxylate + NADPH + H+ (R00465, EC 1.1.1.79). Catalysed by glyoxylate/hydroxypyruvate/2-ketogluconate reductase: ES15_0144; glyoxylate/hydroxypyruvate reductase: ghrA.
* L-Glutamate => L-Glutamine. ATP + L-Glutamate + Ammonia <=> ADP + Orthophosphate + L-Glutamine (R00253, EC 6.3.1.2). Catalysed by glutamine synthetase: glnA (ES15_0027).
* D-Glycerate => 2-Phospho-D-glycerate. D-Glycerate + ATP <=> 2-Phospho-D-glycerate + ADP (R08572, EC 2.7.1.165). Catalysed by glycerate 2-kinase: glxK (ES15_2879).
* Acetate => Acetyl-CoA. ATP + Acetate + CoA <=> AMP + Diphosphate + Acetyl-CoA (R00235, EC 6.2.1.1). Catalysed by acetyl-CoA synthetase: acs (ES15_0440).
* 4-Hydroxy-2-oxoglutarate <=> Pyruvate + Glyoxylate (R00470, EC 4.1.3.42). Catalysed by 2-dehydro-3-deoxyphosphogluconate aldolase / (4S)-4-hydroxy-2-oxoglutarate aldolase: eda (ES15_1604).
* N-Formylderivatives => Formate. 10-Formyltetrahydrofolate + H2O <=> Formate + Tetrahydrofolate (R00944, EC 3.5.1.10). Catalysed by formyltetrahydrofolate deformylase: purU (ES15_1757).

## Compounds on the reference map, across all species
Oxygen; CO2; Ammonia; Pyruvate; Acetyl-CoA; L-Glutamate; 2-Oxoglutarate; Hydrogen peroxide; Acetate; Oxaloacetate; Glycine; Succinate; Glyoxylate; L-Aspartate; Formate; L-Glutamine; L-Serine; Succinyl-CoA; Propanoyl-CoA; Glycerone phosphate; Butanoyl-CoA; (S)-Malate; Citrate; Glycolate; Hydroxypyruvate; 3-Phospho-D-glycerate; Oxalate; D-Glycerate; Glycolaldehyde; Isocitrate; Oxalyl-CoA; Acetoacetyl-CoA; cis-Aconitate; meso-Tartaric acid; 2-Phospho-D-glycerate; (S)-Methylmalonyl-CoA; Formyl-CoA; Crotonoyl-CoA; Pentanoyl-CoA; (R,R)-Tartaric acid; Dihydroxyfumarate; 2-Phosphoglycolate; 4-Hydroxy-2-oxoglutarate; 2-Hydroxy-3-oxopropanoate; D-Ribulose 1,5-bisphosphate; (R)-Methylmalonyl-CoA; Ethylene glycol; Mesaconate; 3-Ethylmalate; 3-Oxalomalate; 3-Propylmalate; Formyl phosphate; 2-Hydroxy-3-oxoadipate; 2-Hydroxy-3-oxosuccinate; trans-2,3-Epoxysuccinate; (R)-3-Hydroxybutanoyl-CoA; L-threo-3-Methylaspartate; L-Malyl-CoA; Iminoaspartate; L-erythro-3-Methylmalyl-CoA; 2-Methylfumaryl-CoA; N-Formylderivatives; (2S)-Ethylmalonyl-CoA; (2S)-Methylsuccinyl-CoA; D-erythro-3-Hydroxyaspartate; (2R)-Ethylmalonyl-CoA; D-Ribulose 1-phosphate

## Modules complete in this genome
* Glyoxylate cycle (M00012)
* Glycine cleavage system (M00621)

## Related pathways
* Glycolysis / Gluconeogenesis; Citrate cycle (TCA cycle); Pentose phosphate pathway; Ascorbate and aldarate metabolism; Fatty acid degradation; Purine metabolism; Alanine, aspartate and glutamate metabolism; Glycine, serine and threonine metabolism; Cysteine and methionine metabolism; Pyruvate metabolism; Carbon fixation by Calvin cycle; Vitamin B6 metabolism; Nitrogen metabolism
